Organism: Acer truncatum
Source: MapMan bin assignment (PLAZA 5.0)

Genes assigned to this bin (2):
- Atru.chr9.2157
- Atru.chr13.547

MapMan bin: Chromatin organisation > post-translational histone modification > histone deacetylation > HD1 histone deacetylase family > class-I histone deacetylase activities > SNL-HDA19 histone deacetylase complex > associated component SAP30
Identifier: 12.3.2.1.1.2.4
Parent bin: Chromatin organisation > post-translational histone modification > histone deacetylation > HD1 histone deacetylase family > class-I histone deacetylase activities > SNL-HDA19 histone deacetylase complex
